One carbon pool by folate in Streptomyces reticuli
Subsystem of KBase model GCF_001511815.1, a genome-scale metabolic model of Streptomyces reticuli. It holds 7 reactions and 9 genes.
The model file names no subsystems; reactions are grouped by the subsystem or pathway that their identifiers have in BiGG, VMH, KEGG or MetaCyc, so a group may be only a fragment of its pathway.

1. 5-methyltetrahydrofolate:NADP+ oxidoreductase, EC 1.5.1.20
   NADP + 5-Methyltetrahydrofolate <=> NADPH + H+ + 5-10-Methylenetetrahydrofolate  (cytosol)
   Genes: TUE45_RS34770 and TUE45_RS13045

2. 5,10-methylenetetrahydrofolate:NADP+ oxidoreductase, EC 1.5.1.5
   NADP + 5-10-Methylenetetrahydrofolate <=> NADPH + 5-10-Methenyltetrahydrofolate  (cytosol)
   Genes: TUE45_RS26320 and TUE45_RS01925

3. 5,10-Methenyltetrahydrofolate 5-hydrolase(decyclizing), EC 3.5.4.9
   H2O + 5-10-Methenyltetrahydrofolate <=> H+ + 10-Formyltetrahydrofolate  (cytosol)
   Genes: TUE45_RS26320 and TUE45_RS01925

4. 5-methyltetrahydrofolate:NAD+ oxidoreductase, EC 1.5.1.20
   NAD + 5-Methyltetrahydrofolate <=> NADH + H+ + 5-10-Methylenetetrahydrofolate  (cytosol)
   Genes: TUE45_RS34770 and TUE45_RS13045

5. 5-Formyltetrahydrofolate cyclo-ligase (ADP-forming), EC 6.3.3.2
   ATP + 5-Formyltetrahydrofolate => ADP + Phosphate + 5-10-Methenyltetrahydrofolate  (cytosol)
   Genes: TUE45_RS22060

6. 5,6,7,8-Tetrahydrofolate:NADP+ oxidoreductase, EC 1.5.1.3
   NADP + Tetrahydrofolate <=> NADPH + H+ + Dihydrofolate  (cytosol)
   Genes: TUE45_RS39370 and TUE45_RS16645 and TUE45_RS34690 and TUE45_RS33800

7. Dihydrofolate:NADP+ oxidoreductase, EC 1.5.1.3
   NADP + Dihydrofolate <=> NADPH + H+ + Folate  (cytosol)
   Genes: TUE45_RS39370 and TUE45_RS16645 and TUE45_RS34690 and TUE45_RS33800

Genes: TUE45_RS34770, TUE45_RS13045, TUE45_RS26320, TUE45_RS01925, TUE45_RS22060, TUE45_RS39370, TUE45_RS16645, TUE45_RS34690, TUE45_RS33800